Propanoate degradation in Streptomyces populi

Class: Organic acid metabolism. Proteins placed by automatic annotation (unreviewed entries).

Member: aconitate hydratase (EC 4.2.1.3). Genes: acnA (CW362_05060, A0A2I0SW10)
  citrate = D-threo-isocitrate [RHEA:10336]
Member: 3-isopropylmalate dehydratase (EC 4.2.1.33). Genes: leuC (CW362_07250, A0A2I0SUI4)
  (2R,3S)-3-isopropylmalate = (2S)-2-isopropylmalate [RHEA:32287]
